FMN biosynthesis in Labedella phragmitis

Class: Cofactor biosynthesis. Proteins placed by automatic annotation (unreviewed entries).

Sub-pathway: FMN from riboflavin (ATP route)
Step 1 of 1: riboflavin kinase (EC 2.7.1.26); FAD synthase (EC 2.7.7.2). Genes: ELQ90_13945 (A0A444PQ35)
  riboflavin + ATP = FMN + ADP + H(+) [RHEA:14357]
  FMN + ATP + H(+) = FAD + diphosphate [RHEA:17237]
